Oxidative phosphorylation in Streptomyces lasalocidi

Class: Energy metabolism. Proteins placed by automatic annotation (unreviewed entries).

Member: cytochrome-c oxidase (EC 7.1.1.9). Genes: ctaD (E4U91_02395, A0A4U5WBH6), ctaD (E4U91_09850, A0A4U5WFK9), ctaD (E4U91_33205, A0A4U5WQX2)
  4 Fe(II)-[cytochrome c] + O2 + 8 H(+)(in) = 4 Fe(III)-[cytochrome c] + 2 H2O + 4 H(+)(out) [RHEA:11436]
